# Carotenoid biosynthesis - Methylovirgula sp. HY1
KEGG pathway mehy00906
Organism: Methylovirgula sp. HY1 (Prokaryotes > Bacteria > Alphaproteobacteria > Methylovirgula)
The steps and any description are KEGG's general ones. This genome's genes are matched to them by orthology.
Only part of this genome's gene assignments is listed here.
Class: Metabolism > Metabolism of terpenoids and polyketides

Zeaxanthin biosynthesis, lycopene => beta-carotene => zeaxanthin (module M01045, partly present)
(1) Lycopene => gamma-Carotene. Reaction R05341.
(2) gamma-Carotene => beta-Carotene. Reaction R03824.
(3) beta-Carotene => beta-Cryptoxanthin. beta-Carotene + 2 Reduced ferredoxin + H+ + Oxygen <=> beta-Cryptoxanthin + 2 Oxidized ferredoxin + H2O (R07558, EC 1.14.13.-). Catalysed by beta-carotene hydroxylase: MHY1_03237.
(4) beta-Cryptoxanthin => Zeaxanthin. beta-Cryptoxanthin + 2 Reduced ferredoxin + H+ + Oxygen <=> Zeaxanthin + 2 Oxidized ferredoxin + H2O (R07559, EC 1.14.13.-). Catalysed by beta-carotene hydroxylase: MHY1_03237.

Further reactions
- (2'S)-Deoxymyxol 2'-alpha-L-fucoside <=> (3R,2'S)-Myxol 2'-alpha-L-fucoside (R07556, EC 1.14.13.-). Catalysed by beta-carotene hydroxylase: MHY1_03237.
- (2'S)-Deoxymyxol 2'-(2,4-di-O-methyl-alpha-L-fucoside) <=> (3R,2'S)-Myxol 2'-(2,4-di-O-methyl-alpha-L-fucoside) (R07554, EC 1.14.13.-). Catalysed by beta-carotene hydroxylase: MHY1_03237.
- Echinenone => 3'-Hydroxyechinenone. Echinenone + 2 Reduced ferredoxin + H+ + Oxygen <=> 3'-Hydroxyechinenone + 2 Oxidized ferredoxin + H2O (R07561, EC 1.14.13.-). Catalysed by beta-carotene hydroxylase: MHY1_03237.
